Selenocysteinyl-tRNA(Sec) biosynthesis in Erwinia psidii

Class: Aminoacyl-tRNA biosynthesis. Proteins placed by automatic annotation (unreviewed entries).

Sub-pathway: L-seryl-tRNA(Sec) from L-serine and tRNA(Sec)
Step 1 of 1: serine--tRNA ligase (EC 6.1.1.11). Genes: serS (EB241_10630, A0A3N6UQG2)
  tRNA(Ser) + L-serine + ATP = L-seryl-tRNA(Ser) + AMP + diphosphate + H(+) [RHEA:12292]
  tRNA(Sec) + L-serine + ATP = L-seryl-tRNA(Sec) + AMP + diphosphate + H(+) [RHEA:42580]
